DTTP biosynthesis in Roseivivax halodurans JCM 10272

Class: Pyrimidine metabolism. Proteins placed by automatic annotation (unreviewed entries).

Member: thymidylate synthase (FAD) (EC 2.1.1.148). Genes: thyX (OCH239_20780, X7EFS8)
  dUMP + (6R)-5,10-methylene-5,6,7,8-tetrahydrofolate + NADPH + H(+) = dTMP + (6S)-5,6,7,8-tetrahydrofolate + NADP(+) [RHEA:29043]
